Propanoate metabolism - Mannheimia varigena USDA-ARS-USMARC-1312
KEGG pathway mvg00640
Organism: Mannheimia varigena USDA-ARS-USMARC-1312 (Prokaryotes > Bacteria > other Gammaproteobacteria > Mannheimia)
Genes are placed on KEGG's reference pathway by orthology. The organism may not use every step.
Class: Metabolism > Carbohydrate metabolism

## Reactions
  3-Oxopropanoate => Acetyl-CoA. 3-Oxopropanoate + CoA + NAD+ <=> Acetyl-CoA + CO2 + NADH + H+ (R00705, EC 1.2.1.18, 1.2.1.27). Catalysed by malonate-semialdehyde dehydrogenase (acetylating) / methylmalonate-semialdehyde dehydrogenase: X874_1660.
  3-Oxopropanoate => Acetyl-CoA. 3-Oxopropanoate + CoA + NADP+ <=> Acetyl-CoA + CO2 + NADPH + H+ (R00706, EC 1.2.1.18). Catalysed by malonate-semialdehyde dehydrogenase (acetylating) / methylmalonate-semialdehyde dehydrogenase: X874_1660.
  (Z)-But-2-ene-1,2,3-tricarboxylate <=> (2S,3R)-3-Hydroxybutane-1,2,3-tricarboxylate. (2S,3R)-3-Hydroxybutane-1,2,3-tricarboxylate <=> (Z)-But-2-ene-1,2,3-tricarboxylate + H2O (R04425, EC 4.2.1.99). Catalysed by aconitate hydratase 2 / 2-methylisocitrate dehydratase: X874_9860.
  Propanoyl phosphate <=> Propanoyl-CoA. Propanoyl-CoA + Orthophosphate <=> Propanoyl phosphate + CoA (R00921, EC 2.3.1.8). Catalysed by phosphate acetyltransferase: X874_9750.
  2-Oxobutanoate <=> Propanoyl-CoA. 2-Oxobutanoate + CoA <=> Propanoyl-CoA + Formate (R06987, EC 2.3.1.54). Catalysed by formate C-acetyltransferase: X874_4980.
  Enzyme N6-(dihydrolipoyl)lysine => Enzyme N6-(lipoyl)lysine. Enzyme N6-(dihydrolipoyl)lysine + NAD+ <=> Enzyme N6-(lipoyl)lysine + NADH + H+ (R07618, EC 1.8.1.4). Catalysed by dihydrolipoyl dehydrogenase: X874_8710.
  Propanoate <=> Propanoyl phosphate. ATP + Propanoate <=> ADP + Propanoyl phosphate (R01353, EC 2.7.2.1). Catalysed by acetate kinase: X874_9760.
  Acetyl-CoA => Malonyl-CoA. ATP + Acetyl-CoA + HCO3- <=> ADP + Orthophosphate + Malonyl-CoA (R00742, EC 6.4.1.2). Catalysed by acetyl-CoA carboxylase, biotin carboxylase subunit: X874_1870; acetyl-CoA carboxylase carboxyl transferase subunit alpha: X874_18670; acetyl-CoA carboxylase carboxyl transferase subunit beta: X874_10050; acetyl-CoA carboxylase biotin carboxyl carrier protein: X874_1880.
  (S)-Methylmalonate semialdehyde => Propanoyl-CoA. (S)-Methylmalonate semialdehyde + CoA + NAD+ <=> Propanoyl-CoA + CO2 + NADH + H+ (R00935, EC 1.2.1.27). Catalysed by malonate-semialdehyde dehydrogenase (acetylating) / methylmalonate-semialdehyde dehydrogenase: X874_1660.
  Succinate <=> Succinyl-CoA. ATP + Succinate + CoA <=> ADP + Orthophosphate + Succinyl-CoA (R00405, EC 6.2.1.5). Catalysed by succinyl-CoA synthetase alpha subunit: X874_11150; succinyl-CoA synthetase beta subunit: X874_11140.
  Glycerone phosphate => Methylglyoxal. Glycerone phosphate <=> Methylglyoxal + Orthophosphate (R01016, EC 4.2.3.3). Catalysed by methylglyoxal synthase: X874_2540.
  Propane-1,2-diol <=> (S)-Lactaldehyde. Propane-1,2-diol + NAD+ <=> (S)-Lactaldehyde + NADH + H+ (R02257, EC 1.1.1.77). Catalysed by lactaldehyde reductase: X874_19530.

## Compounds on the reference map, across all species
Acetyl-CoA; Succinate; Thiamin diphosphate; Malonyl-CoA; Succinyl-CoA; beta-Alanine; Propanoyl-CoA; 2-Oxobutanoate; Glycerone phosphate; Propanoate; (S)-Lactate; 3-Oxopropanoate; (S)-Lactaldehyde; Propanal; Acrylic acid; Methylglyoxal; Propane-1,2-diol; (S)-Methylmalonyl-CoA; Propynoate; Lactoyl-CoA; Propenoyl-CoA; 3-Hydroxypropanoate; (R)-Methylmalonyl-CoA; Methylmalonate; 2-Methylcitrate; beta-Alanyl-CoA; Propanoyl phosphate; (Z)-But-2-ene-1,2,3-tricarboxylate; (2S,3R)-3-Hydroxybutane-1,2,3-tricarboxylate; Hydroxyacetone; 3-Hydroxypropionyl-CoA; Propane-1-ol; Propionyladenylate; 2-Hydroxybutanoic acid; 3-Oxopropionyl-CoA; (S)-Methylmalonate semialdehyde; Enzyme N6-(lipoyl)lysine; Enzyme N6-(dihydrolipoyl)lysine; 2-(alpha-Hydroxypropyl)thiamine diphosphate; Enzyme N6-(S-propyldihydrolipoyl)lysine; 2-Methyl-trans-aconitate

## Related pathways
  Glycolysis / Gluconeogenesis; Citrate cycle (TCA cycle); Glycine, serine and threonine metabolism; Cysteine and methionine metabolism; Valine, leucine and isoleucine degradation; beta-Alanine metabolism; Pyruvate metabolism; C5-Branched dibasic acid metabolism; Pantothenate and CoA biosynthesis
